Organism: Glycine max
Source: MapMan bin assignment (MapMan store resource 533)

Genes assigned to this bin (2):
- LOC100813704 (uncharacterized LOC100813704)
- LOC100778844 (uncharacterized LOC100778844)

MapMan bin: Protein modification > phosphorylation > TKL protein kinase superfamily > MLK protein kinase families > protein kinase (MLK-I)
Identifier: 18.4.1.31.1
Parent bin: Protein modification > phosphorylation > TKL protein kinase superfamily > MLK protein kinase families
